Lycopene catabolism

Organism: Manihot esculenta
Source: Plant Reactome R-MES-9609352; GO: lycopene catabolic process (GO:1901176)

Inferred computationally, by protein orthology, from the curated rice pathway; names of forms and residue numbers follow that pathway's proteins.

Parent pathway: Secondary metabolism

Steps (the source gives no order):

Step 1. 4,8,13-trimethylhexadeca-heptaenedial biosynthesis from lycopene
Inputs: trans-lycopene + O2
Outputs: pseudoionone + 4,8,13-trimethylhexadeca-heptaenedial
Location: plastid stroma
Where:
  trans-lycopene = lycopene

Step 2. 4,9,13-trimethyltetradeca-2,4,6,8,10,12-hexaene-1,14-dial biosynthesis from lycopene
Inputs: trans-lycopene + O2
Outputs: pseudoionone + 4,9,13-trimethyltetradeca-2,4,6,8,10,12-hexaene-1,14-dial
Location: plastid stroma

Step 3. 4,9-dimethyldodeca-2,4,6,8,10-pentaene-1,12-dial biosynthesis from lycopene
Inputs: trans-lycopene + O2
Outputs: pseudoionone + 4,9-dimethyldodeca-2,4,6,8,10-pentaene-1,12-dial
Location: plastid stroma
Catalyst: LOC110624878 [cytosol], carotenoid dioxygenase activity
Where:
  4,9-dimethyldodeca-2,4,6,8,10-pentaene-1,12-dial = 4,9-dimethyldodeca-2,4,6,8,10-pentaenedial

Participating genes (1): LOC110624878